LOC107430586 targets
Ziziphus jujuba, PlantRegMap

Product: transcription factor MYC2
Method: promoter scan with the factor's binding motif, no further support

Genes with the motif in their promoter (114):
LOC107403598, LOC107403721, LOC107403851, LOC107403867, LOC107403945, LOC107404075, LOC107404725, LOC107404735, LOC107405895, LOC107406108, LOC107406307, LOC107406408, LOC107406987, LOC107406991, LOC107407493, LOC107407620, LOC107407921, LOC107407972, LOC107408113, LOC107409209, LOC107409543, LOC107410010, LOC107410225, LOC107410237, LOC107411179,
LOC107411562, LOC107412376, LOC107412467, LOC107412569, LOC107412714, LOC107412771, LOC107413048, LOC107413299, LOC107413306, LOC107413585, LOC107413677, LOC107413680, LOC107414010, LOC107415033, LOC107415056, LOC107415591, LOC107416548, LOC107416730, LOC107416985, LOC107417028, LOC107418290, LOC107418422, LOC107418968, LOC107419231, LOC107419287,
LOC107419591, LOC107419746, LOC107419945, LOC107420640, LOC107420681, LOC107420835, LOC107421196, LOC107421592, LOC107421728, LOC107422253, LOC107422331, LOC107422508, LOC107423038, LOC107423053, LOC107424460, LOC107424463, LOC107424999, LOC107425301, LOC107425327, LOC107426169, LOC107426220, LOC107426381, LOC107426449, LOC107426610, LOC107426704,
LOC107427154, LOC107427351, LOC107428932, LOC107429340, LOC107429435, LOC107429596, LOC107429826, LOC107429879, LOC107430197, LOC107430757, LOC107430880, LOC107430962, LOC107430989, LOC107431072, LOC107431610, LOC107431671, LOC107431738, LOC107432178, LOC107432722, LOC107432801, LOC107433131, LOC107433215, LOC107433786, LOC107433859, LOC107433860,
LOC107433937, LOC107434109, LOC107434118, LOC107434322, LOC107434440, LOC107434460, LOC107434715, LOC107435096, LOC107435288, LOC107435387, LOC107435409, LOC107435596, LOC107435774, LOC107435943
